Pathway: Atrazine degradation - Granulicella mallensis
KEGG pathway gma00791
Organism: Granulicella mallensis (Prokaryotes > Bacteria > Acidobacteriota > Granulicella)
Projected from a reference pathway through KEGG orthologs, so not all of it need apply to this organism.
Class: Metabolism > Xenobiotics biodegradation and metabolism

## Reactions
- Urea => Urea-1-carboxylate. ATP + Urea + HCO3- <=> ADP + Orthophosphate + Urea-1-carboxylate (R00774, EC 6.3.4.6). Catalysed by urea/guanidine carboxylase: AciX8_2293.
- Urea-1-carboxylate => CO2. Urea-1-carboxylate + H2O <=> 2 CO2 + 2 Ammonia (R00005, EC 3.5.1.54). Catalysed by allophanate hydrolase: AciX8_2294.
- ATP + Guanidine + HCO3- <=> ADP + Orthophosphate + Carboxyguanidine (R13626, EC 6.3.4.26). Catalysed by urea/guanidine carboxylase: AciX8_2293.
- Carboxyguanidine + H2O <=> Urea-1-carboxylate + Ammonia (R13628, EC 3.5.1.140). Catalysed by carboxyguanidine deiminase: AciX8_2291; carboxyguanidine deiminase: AciX8_2292.

## Compounds on the reference map, across all species
CO2; Urea; HCO3-; Urea-1-carboxylate; Cyanamide; Atrazine; Hydroxyatrazine; N-Isopropylammelide; Cyanuric acid; Biuret; Deisopropylatrazine; Deisopropylhydroxyatrazine; N-Ethylammelide; Deethylatrazine; Deisopropyldeethylatrazine; Ammeline; Ammelide; 2-Chloro-4-hydroxy-6-amino-1,3,5-triazine; Melamine; Cyromazine; N-Cyclopropylammeline; N-Cyclopropylammelide; Guanidine; 1-Carboxybiuret; Urea-1,3-dicarboxylate; Guanylurea; Carboxyguanidine; Triuret
